A KEGG organism pathway
Organism: Saccharophagus degradans (Prokaryotes > Bacteria > other Gammaproteobacteria > Saccharophagus)
Projected from a reference pathway through KEGG orthologs, so not all of it need apply to this organism.

[Reaction sequence 1]
1) UMP <=> UDP. ATP + UMP <=> ADP + UDP (R00158, EC 2.7.4.22). Catalysed by uridylate kinase: Sde_2595.
2) UDP <=> UTP. ATP + UDP <=> ADP + UTP (R00156, EC 2.7.4.6). Catalysed by nucleoside-diphosphate kinase: Sde_1430.
3) UTP => CTP. ATP + UTP + Ammonia <=> ADP + Orthophosphate + CTP (R00571, EC 6.3.4.2). Catalysed by CTP synthase: Sde_1243. Alternatively: ATP + UTP + L-Glutamine + H2O <=> ADP + Orthophosphate + CTP + L-Glutamate (R00573, EC 6.3.4.2). Catalysed by CTP synthase: Sde_1243.
4) CTP <=> CDP. ATP + CDP <=> ADP + CTP (R00570, EC 2.7.4.6). Catalysed by nucleoside-diphosphate kinase: Sde_1430.

[Reaction sequence 2]
1) ADP => dADP. dADP + Thioredoxin disulfide + H2O <=> Thioredoxin + ADP (R02017, EC 1.17.4.1). Catalysed by ribonucleoside-diphosphate reductase alpha chain: nrdA (Sde_2458); ribonucleoside-diphosphate reductase beta chain: nrdB1 (Sde_2459), nrdB2 (Sde_3460).
2) dADP => dATP. ATP + dADP <=> ADP + dATP (R01137, EC 2.7.4.6). Catalysed by nucleoside-diphosphate kinase: Sde_1430.
3) New starting compound: GDP => dGDP. dGDP + Thioredoxin disulfide + H2O <=> GDP + Thioredoxin (R02019, EC 1.17.4.1). Catalysed by ribonucleoside-diphosphate reductase alpha chain: nrdA; ribonucleoside-diphosphate reductase beta chain: nrdB1, nrdB2.
4) dGDP => dGTP. ATP + dGDP <=> ADP + dGTP (R01857, EC 2.7.4.6). Catalysed by nucleoside-diphosphate kinase: Sde_1430.
5) New starting compound: CDP => dCDP. dCDP + Thioredoxin disulfide + H2O <=> Thioredoxin + CDP (R02024, EC 1.17.4.1). Catalysed by ribonucleoside-diphosphate reductase alpha chain: nrdA; ribonucleoside-diphosphate reductase beta chain: nrdB1, nrdB2.
6) dCDP <=> dCTP. ATP + dCDP <=> ADP + dCTP (R02326, EC 2.7.4.6). Catalysed by nucleoside-diphosphate kinase: Sde_1430.
7) New starting compound: UDP => dUDP. dUDP + Thioredoxin disulfide + H2O <=> Thioredoxin + UDP (R02018, EC 1.17.4.1). Catalysed by ribonucleoside-diphosphate reductase alpha chain: nrdA; ribonucleoside-diphosphate reductase beta chain: nrdB1, nrdB2.
8) dUDP <=> dUTP. ATP + dUDP <=> ADP + dUTP (R02331, EC 2.7.4.6). Catalysed by nucleoside-diphosphate kinase: Sde_1430.

[Reaction sequence 3]
1) L-Glutamine => Carbamoyl phosphate. 2 ATP + L-Glutamine + HCO3- + H2O <=> 2 ADP + Orthophosphate + L-Glutamate + Carbamoyl phosphate (R00575, EC 6.3.5.5). Catalysed by carbamoyl-phosphate synthase large subunit: Sde_2728; carbamoyl-phosphate synthase small subunit: Sde_2729.
2) Carbamoyl phosphate => N-Carbamoyl-L-aspartate. Carbamoyl phosphate + L-Aspartate <=> Orthophosphate + N-Carbamoyl-L-aspartate (R01397, EC 2.1.3.2). Catalysed by aspartate carbamoyltransferase catalytic subunit: Sde_2385.
3) N-Carbamoyl-L-aspartate <=> (S)-Dihydroorotate. (S)-Dihydroorotate + H2O <=> N-Carbamoyl-L-aspartate (R01993, EC 3.5.2.3). Catalysed by dihydroorotase: Sde_2428.
4) (S)-Dihydroorotate <=> Orotate. (S)-Dihydroorotate + Quinone <=> Orotate + Hydroquinone (R01868, EC 1.3.5.2). Catalysed by dihydroorotate dehydrogenase: Sde_1750.
5) Orotate + 5-Phospho-alpha-D-ribose 1-diphosphate <=> Orotidine 5'-phosphate. Orotidine 5'-phosphate + Diphosphate <=> Orotate + 5-Phospho-alpha-D-ribose 1-diphosphate (R01870, EC 2.4.2.10). Catalysed by orotate phosphoribosyltransferase: Sde_3672.
6) Orotidine 5'-phosphate => UMP. Orotidine 5'-phosphate <=> UMP + CO2 (R00965, EC 4.1.1.23). Catalysed by orotidine-5'-phosphate decarboxylase: Sde_2141.

[Reaction sequence 4 (genes listed for only part of it)]
1) UDP => dUDP. Reaction R02018 (nrdA, nrdB1, nrdB2), as in step 7 of reaction sequence 2.
2) dUDP <=> dUTP. Reaction R02331 (Sde_1430), as in step 8 of reaction sequence 2.
3) dUTP => dUMP. Reaction R02100. No gene is listed for this step.
4) dUMP => dTMP. dUMP + 5,10-Methylenetetrahydrofolate <=> Dihydrofolate + dTMP (R02101, EC 2.1.1.45). Catalysed by thymidylate synthase: Sde_0350.
5) dTMP => dTDP. ATP + dTMP <=> ADP + dTDP (R02094, EC 2.7.4.9). Catalysed by dTMP kinase: Sde_1634.
6) dTDP <=> dTTP. ATP + dTDP <=> ADP + dTTP (R02093, EC 2.7.4.6). Catalysed by nucleoside-diphosphate kinase: Sde_1430.

[Further reactions]
* Uracil => (Z)-3-Ureidoacrylate peracid. Uracil + Reduced FMN + Oxygen <=> (Z)-3-Ureidoacrylate peracid + FMN (R09936, EC 1.14.99.46). Catalysed by flavin reductase: Sde_1727.
* 3-Oxopropanoate => 3-Hydroxypropanoate. 3-Hydroxypropanoate + NADP+ <=> 3-Oxopropanoate + NADPH + H+ (R09289, EC 1.1.1.-). Catalysed by 3-hydroxy acid dehydrogenase / malonic semialdehyde reductase: Sde_0091.
* UMP => Uridine. UMP + H2O <=> Uridine + Orthophosphate (R00963, EC 3.1.3.5). Catalysed by 5'-nucleotidase: Sde_1665; 5'-nucleotidase / UDP-sugar diphosphatase: Sde_0580.
* UMP => Uracil. UMP + H2O <=> Uracil + D-Ribose 5-phosphate (R12955, EC 3.2.2.10). Catalysed by pyrimidine/purine-5'-nucleotide nucleosidase: Sde_1069.
* Uridine <=> Uracil. Uridine + Orthophosphate <=> Uracil + alpha-D-Ribose 1-phosphate (R01876, EC 2.4.2.2). Catalysed by purine/pyrimidine-nucleoside phosphorylase: Sde_1594.
* dUMP => dUDP. ATP + dUMP <=> ADP + dUDP (R02098, EC 2.7.4.9). Catalysed by dTMP kinase: Sde_1634.
* dUMP => Deoxyuridine. dUMP + H2O <=> Deoxyuridine + Orthophosphate (R02102, EC 3.1.3.5). Catalysed by 5'-nucleotidase: Sde_1665; 5'-nucleotidase / UDP-sugar diphosphatase: Sde_0580.
* dTMP => Thymidine. dTMP + H2O <=> Thymidine + Orthophosphate (R01569, EC 3.1.3.5). Catalysed by 5'-nucleotidase: Sde_1665; 5'-nucleotidase / UDP-sugar diphosphatase: Sde_0580.
* dTMP => Thymine. dTMP + H2O <=> Thymine + 2-Deoxy-D-ribose 1-phosphate (R12956, EC 3.2.2.10). Catalysed by pyrimidine/purine-5'-nucleotide nucleosidase: Sde_1069.
* Thymidine <=> Thymine + 2-Deoxy-D-ribose 1-phosphate. Thymidine + Orthophosphate <=> Thymine + 2-Deoxy-D-ribose 1-phosphate (R01570, EC 2.4.2.2). Catalysed by purine/pyrimidine-nucleoside phosphorylase: Sde_1594.
* dTTP => dTMP. dTTP + H2O <=> dTMP + Diphosphate (R11323, EC 3.6.1.9, 3.6.1.-). Catalysed by nucleoside triphosphate diphosphatase: Sde_2237; nucleoside triphosphate pyrophosphatase: Sde_3189.
* UTP => UMP. UTP + H2O <=> UMP + Diphosphate (R00662, EC 3.6.1.9, 3.6.1.-). Catalysed by nucleoside triphosphate diphosphatase: Sde_2237; nucleoside triphosphate pyrophosphatase: Sde_3189; UTP pyrophosphatase: Sde_1539.
* CTP => CMP. CTP + H2O <=> CMP + Diphosphate (R00515, EC 3.6.1.9, 3.6.1.-). Catalysed by nucleoside triphosphate diphosphatase: Sde_2237; nucleoside triphosphate pyrophosphatase: Sde_3189.
* CMP => Cytosine. CMP + H2O <=> Cytosine + D-Ribose 5-phosphate (R00510, EC 3.2.2.10). Catalysed by pyrimidine/purine-5'-nucleotide nucleosidase: Sde_1069.
* Cytosine <=> Cytidine. Cytidine + Orthophosphate <=> Cytosine + alpha-D-Ribose 1-phosphate (R02296, EC 2.4.2.2). Catalysed by purine/pyrimidine-nucleoside phosphorylase: Sde_1594.
* CMP => Cytidine. CMP + H2O <=> Cytidine + Orthophosphate (R00511, EC 3.1.3.5). Catalysed by 5'-nucleotidase: Sde_1665; 5'-nucleotidase / UDP-sugar diphosphatase: Sde_0580.
* CMP <=> CDP. ATP + CMP <=> ADP + CDP (R00512, EC 2.7.4.25). Catalysed by CMP/dCMP kinase: Sde_2140.
* dCMP => Deoxycytidine. dCMP + H2O <=> Deoxycytidine + Orthophosphate (R01664, EC 3.1.3.5). Catalysed by 5'-nucleotidase: Sde_1665; 5'-nucleotidase / UDP-sugar diphosphatase: Sde_0580.
* dCMP <=> dCDP. ATP + dCMP <=> ADP + dCDP (R01665, EC 2.7.4.25). Catalysed by CMP/dCMP kinase: Sde_2140.
* 2'-Deoxy-5-hydroxymethylcytidine-5'-diphosphate => 2'-Deoxy-5-hydroxymethylcytidine-5'-triphosphate. 2'-Deoxy-5-hydroxymethylcytidine-5'-diphosphate + ATP <=> 2'-Deoxy-5-hydroxymethylcytidine-5'-triphosphate + ADP (R00139, EC 2.7.4.6). Catalysed by nucleoside-diphosphate kinase: Sde_1430.
* dCTP => dUTP. dCTP + H2O <=> dUTP + Ammonia (R02325, EC 3.5.4.13). Catalysed by dCTP deaminase: Sde_2396.
* 2',3'-Cyclic UMP => 3'-UMP. 2',3'-Cyclic UMP + H2O <=> 3'-UMP (R03538, EC 3.1.4.16). Catalysed by 2',3'-cyclic-nucleotide 2'-phosphodiesterase / 3'-nucleotidase: Sde_0780.
* 3'-UMP => Uridine. 3'-UMP + H2O <=> Uridine + Orthophosphate (R01877, EC 3.1.3.6). Catalysed by 2',3'-cyclic-nucleotide 2'-phosphodiesterase / 3'-nucleotidase: Sde_0780.
* 2',3'-Cyclic CMP => 3'-CMP. 2',3'-Cyclic CMP + H2O <=> 3'-CMP (R03929, EC 3.1.4.16). Catalysed by 2',3'-cyclic-nucleotide 2'-phosphodiesterase / 3'-nucleotidase: Sde_0780.
* 3'-CMP => Cytidine. 3'-CMP + H2O <=> Cytidine + Orthophosphate (R02370, EC 3.1.3.6). Catalysed by 2',3'-cyclic-nucleotide 2'-phosphodiesterase / 3'-nucleotidase: Sde_0780.

Name of this pathway: Pyrimidine metabolism - Saccharophagus degradans
KEGG pathway sde00240
Class: Metabolism > Nucleotide metabolism

[Modules complete in this genome]
* Pyrimidine ribonucleotide biosynthesis, UMP => UDP/UTP,CDP/CTP (M00052)
* Deoxyribonucleotide biosynthesis, ADP/GDP/CDP/UDP => dATP/dGTP/dCTP/dUTP (M00053)
